Pentose phosphate pathway in Croceibacter atlanticus HTCC2559

Genome GCF_000196315.1 (Bacteroidota); 3 of 8 orthologous groups present.

- Rpe, Ribulose-5-phosphate 3-epimerase (COG0036; EC 5.1.3.1): CA2559_RS12305 (WP_013188234.1, 219 aa)
- RpiB, Ribose 5-phosphate isomerase B (COG0698; EC 5.3.1.6): CA2559_RS03450 (WP_013186452.1, 143 aa)
- TalB, Transaldolase (COG0176; EC 2.2.1.2): CA2559_RS10645 (WP_013187894.1, 217 aa)
Not found in this genome: Zwf (COG0364), Pgl (COG0363), Gnd (COG0362), RpiA (COG0120), TktA (COG0021)
